A KEGG organism pathway
Organism: Bubalus bubalis (water buffalo) (Eukaryotes > Animals > Mammals > Artiodactyla)
The steps and any description are KEGG's general ones. This genome's genes are matched to them by orthology.

Reactions
L-Tyrosine => L-Tyrosyl-tRNA(Tyr). ATP + L-Tyrosine + tRNA(Tyr) <=> AMP + Diphosphate + L-Tyrosyl-tRNA(Tyr) (R02918, EC 6.1.1.1). Catalysed by tyrosyl-tRNA synthetase: YARS2 (102395832), YARS1 (102415658).
L-Alanine => L-Alanyl-tRNA. ATP + L-Alanine + tRNA(Ala) <=> AMP + Diphosphate + L-Alanyl-tRNA (R03038, EC 6.1.1.7). Catalysed by alanyl-tRNA synthetase: AARS2 (102392257), AARS1 (102396686).
L-Arginine => L-Arginyl-tRNA(Arg). ATP + L-Arginine + tRNA(Arg) <=> AMP + Diphosphate + L-Arginyl-tRNA(Arg) (R03646, EC 6.1.1.19). Catalysed by arginyl-tRNA synthetase: RARS2 (102390652), RARS1 (102412294).
L-Asparagine => L-Asparaginyl-tRNA(Asn). ATP + L-Asparagine + tRNA(Asn) <=> AMP + Diphosphate + L-Asparaginyl-tRNA(Asn) (R03648, EC 6.1.1.22). Catalysed by asparaginyl-tRNA synthetase: NARS2 (102410271), NARS1 (102413298).
L-Asparaginyl-tRNA(Asn) => L-Aspartyl-tRNA(Asn). L-Asparaginyl-tRNA(Asn) + L-Glutamate + Orthophosphate + ADP <=> L-Aspartyl-tRNA(Asn) + L-Glutamine + ATP + H2O (R04212, EC 6.3.5.6). Catalysed by aspartyl-tRNA(Asn)/glutamyl-tRNA(Gln) amidotransferase subunit A: QRSL1 (102415001); aspartyl-tRNA(Asn)/glutamyl-tRNA(Gln) amidotransferase subunit B: GATB (102401577); aspartyl-tRNA(Asn)/glutamyl-tRNA(Gln) amidotransferase subunit C: GATC (102395172).
L-Cysteine => L-Cysteinyl-tRNA(Cys). ATP + L-Cysteine + tRNA(Cys) <=> AMP + Diphosphate + L-Cysteinyl-tRNA(Cys) (R03650, EC 6.1.1.16). Catalysed by cysteinyl-tRNA synthetase: CARS2 (102393125), CARS1 (102403689).
L-Glutamine => Glutaminyl-tRNA. ATP + L-Glutamine + tRNA(Gln) <=> AMP + Diphosphate + Glutaminyl-tRNA (R03652, EC 6.1.1.18). Catalysed by glutaminyl-tRNA synthetase: QARS1 (102396549).
Glutaminyl-tRNA => L-Glutamyl-tRNA(Gln). Glutaminyl-tRNA + L-Glutamate + Orthophosphate + ADP <=> L-Glutamyl-tRNA(Gln) + L-Glutamine + ATP + H2O (R03905, EC 6.3.5.7). Catalysed by aspartyl-tRNA(Asn)/glutamyl-tRNA(Gln) amidotransferase subunit A: QRSL1; aspartyl-tRNA(Asn)/glutamyl-tRNA(Gln) amidotransferase subunit B: GATB; aspartyl-tRNA(Asn)/glutamyl-tRNA(Gln) amidotransferase subunit C: GATC.
Glycine => Glycyl-tRNA(Gly). ATP + Glycine + tRNA(Gly) <=> AMP + Diphosphate + Glycyl-tRNA(Gly) (R03654, EC 6.1.1.14). Catalysed by glycyl-tRNA synthetase: GARS1 (102412039).
L-Histidine => L-Histidyl-tRNA(His). ATP + L-Histidine + tRNA(His) <=> AMP + Diphosphate + L-Histidyl-tRNA(His) (R03655, EC 6.1.1.21). Catalysed by histidyl-tRNA synthetase: HARS2 (102394280), HARS1 (102395661).
L-Isoleucine => L-Isoleucyl-tRNA(Ile). ATP + L-Isoleucine + tRNA(Ile) <=> AMP + Diphosphate + L-Isoleucyl-tRNA(Ile) (R03656, EC 6.1.1.5). Catalysed by isoleucyl-tRNA synthetase: IARS1 (102394809), IARS2 (102398680).
L-Leucine => L-Leucyl-tRNA. ATP + L-Leucine + tRNA(Leu) <=> AMP + Diphosphate + L-Leucyl-tRNA (R03657, EC 6.1.1.4). Catalysed by leucyl-tRNA synthetase: LARS1 (102390922), LARS2 (102413988).
L-Lysine => L-Lysyl-tRNA. ATP + L-Lysine + tRNA(Lys) <=> AMP + Diphosphate + L-Lysyl-tRNA (R03658, EC 6.1.1.6). Catalysed by lysyl-tRNA synthetase, class II: KARS1 (102397762).
L-Methionine => L-Methionyl-tRNA. ATP + L-Methionine + tRNA(Met) <=> AMP + Diphosphate + L-Methionyl-tRNA (R03659, EC 6.1.1.10). Catalysed by methionyl-tRNA synthetase: MARS1 (102405385), MARS2 (102407647).
L-Methionyl-tRNA + 10-Formyltetrahydrofolate <=> Tetrahydrofolate + N-Formylmethionyl-tRNA (R03940, EC 2.1.2.9). Catalysed by methionyl-tRNA formyltransferase: MTFMT (102412118).
L-Phenylalanine => L-Phenylalanyl-tRNA(Phe). ATP + L-Phenylalanine + tRNA(Phe) <=> AMP + Diphosphate + L-Phenylalanyl-tRNA(Phe) (R03660, EC 6.1.1.20). Catalysed by phenylalanyl-tRNA synthetase alpha chain: FARS2 (102399203), FARSA (102413923); phenylalanyl-tRNA synthetase beta chain: FARSB (102409401).
L-Proline => L-Prolyl-tRNA(Pro). ATP + L-Proline + tRNA(Pro) <=> AMP + Diphosphate + L-Prolyl-tRNA(Pro) (R03661, EC 6.1.1.15). Catalysed by prolyl-tRNA synthetase: PARS2 (102413208); bifunctional glutamyl/prolyl-tRNA synthetase: EPRS1 (102400100).
L-Serine => L-Seryl-tRNA(Ser). ATP + L-Serine + tRNA(Ser) <=> AMP + Diphosphate + L-Seryl-tRNA(Ser) (R03662, EC 6.1.1.11). Catalysed by seryl-tRNA synthetase: SARS1 (102400944), SARS2 (102405792).
L-Threonine => L-Threonyl-tRNA(Thr). ATP + L-Threonine + tRNA(Thr) <=> AMP + Diphosphate + L-Threonyl-tRNA(Thr) (R03663, EC 6.1.1.3). Catalysed by threonyl-tRNA synthetase: TARS1 (102396336), TARS2 (102399451), TARS3 (102402083).
L-Tryptophan => L-Tryptophanyl-tRNA(Trp). ATP + L-Tryptophan + tRNA(Trp) <=> AMP + Diphosphate + L-Tryptophanyl-tRNA(Trp) (R03664, EC 6.1.1.2). Catalysed by tryptophanyl-tRNA synthetase: WARS1 (102392320), WARS2 (102415197).
L-Valine => L-Valyl-tRNA(Val). ATP + L-Valine + tRNA(Val) <=> AMP + Diphosphate + L-Valyl-tRNA(Val) (R03665, EC 6.1.1.9). Catalysed by valyl-tRNA synthetase: VARS2 (102400298), VARS1 (102412394).
L-Aspartate => L-Aspartyl-tRNA(Asp). tRNA(Asp) + L-Aspartate + ATP <=> L-Aspartyl-tRNA(Asp) + Diphosphate + AMP (R05577, EC 6.1.1.12). Catalysed by aspartyl-tRNA synthetase: DARS2 (102415484); aspartyl-tRNA synthetase: DARS1 (102393770).
L-Glutamate => L-Glutamyl-tRNA(Glu). tRNA(Glu) + L-Glutamate + ATP <=> L-Glutamyl-tRNA(Glu) + Diphosphate + AMP (R05578, EC 6.1.1.17). Catalysed by glutamyl-tRNA synthetase: EARS2 (102410558); bifunctional glutamyl/prolyl-tRNA synthetase: EPRS1.
L-Serine => L-Seryl-tRNA(Sec). ATP + L-Serine + tRNA(Sec) <=> AMP + Diphosphate + L-Seryl-tRNA(Sec) (R08218, EC 6.1.1.11). Catalysed by seryl-tRNA synthetase: SARS1, SARS2.
L-Seryl-tRNA(Sec) => O-Phosphoseryl-tRNA(Sec). L-Seryl-tRNA(Sec) + ATP <=> O-Phosphoseryl-tRNA(Sec) + ADP (R08223, EC 2.7.1.164). Catalysed by O-phosphoseryl-tRNA(Sec) kinase: PSTK (102398808).
O-Phosphoseryl-tRNA(Sec) => L-Selenocysteinyl-tRNA(Sec). O-Phosphoseryl-tRNA(Sec) + Selenophosphoric acid + H2O <=> L-Selenocysteinyl-tRNA(Sec) + 2 Orthophosphate (R08224, EC 2.9.1.2). Catalysed by O-phospho-L-seryl-tRNASec:L-selenocysteinyl-tRNA synthase: SEPSECS (102414475).

Other genes on the map
TRNAR-UCG (112580758): tRNA-Arg [K14219]
TRNAR-CCU (112581957): tRNA-Arg [K14219]
TRNAR-ACG (112583279): tRNA-Arg [K14219]
TRNAR-UCU (112586041): tRNA-Arg [K14219]
TRNAR-ACG (123465496): tRNA-Arg [K14219]
TRNAN-AUU (112578365): tRNA Asn [K14220]
TRNAN-GUU (112578642): tRNA Asn [K14220]
TRNAN-GUU (112579021): tRNA Asn [K14220]
TRNAN-GUU (112582891): tRNA Asn [K14220]
TRNAN-GUU (112584271): tRNA Asn [K14220]
TRNAN-GUU (112585929): tRNA Asn [K14220]
TRNAN-GUU (112585930): tRNA Asn [K14220]
TRNAN-GUU (112585935): tRNA Asn [K14220]
TRNAN-GUU (112585937): tRNA Asn [K14220]
TRNAN-GUU (112585944): tRNA Asn [K14220]
TRNAN-GUU (112585945): tRNA Asn [K14220]
TRNAN-GUU (112585968): tRNA Asn [K14220]
TRNAN-GUU (112585982): tRNA Asn [K14220]
TRNAN-GUU (112586003): tRNA Asn [K14220]
TRNAN-GUU (112586012): tRNA Asn [K14220]
TRNAN-GUU (112586018): tRNA Asn [K14220]
TRNAN-GUU (112586022): tRNA Asn [K14220]
TRNAN-GUU (112586025): tRNA Asn [K14220]
TRNAN-GUU (112586034): tRNA Asn [K14220]
TRNAN-GUU (112586059): tRNA Asn [K14220]
TRNAN-GUU (112586063): tRNA Asn [K14220]
TRNAN-GUU (112586071): tRNA Asn [K14220]
TRNAN-AUU (112586087): tRNA Asn [K14220]
TRNAN-GUU (112587272): tRNA Asn [K14220]
TRNAN-GUU (123334281): tRNA Asn [K14220]
TRNAN-GUU (123334331): tRNA Asn [K14220]
TRNAN-GUU (123334335): tRNA Asn [K14220]
TRNAN-GUU (123334336): tRNA Asn [K14220]
TRNAN-GUU (123465937): tRNA Asn [K14220]
TRNAN-GUU (123465941): tRNA Asn [K14220]
TRNAN-GUU (123465942): tRNA Asn [K14220]
TRNAN-GUU (123465943): tRNA Asn [K14220]
TRNAN-GUU (123465959): tRNA Asn [K14220]
H0I40_mgt09 (56055851): tRNA Asn [K14220]
TRNAD-GUC (112580098): tRNA Asp [K14221]
TRNAD-GUC (112580100): tRNA Asp [K14221]
TRNAD-GUC (112580587): tRNA Asp [K14221]
TRNAD-GUC (112582738): tRNA Asp [K14221]
TRNAD-GUC (112582740): tRNA Asp [K14221]
TRNAD-GUC (112582743): tRNA Asp [K14221]
TRNAD-GUC (112582746): tRNA Asp [K14221]
TRNAD-GUC (112582760): tRNA Asp [K14221]
TRNAD-GUC (112583182): tRNA Asp [K14221]
TRNAD-GUC (112583340): tRNA Asp [K14221]
TRNAD-GUC (112584280): tRNA Asp [K14221]
TRNAD-GUC (112584893): tRNA Asp [K14221]
TRNAD-GUC (112584894): tRNA Asp [K14221]
TRNAD-GUC (112585967): tRNA Asp [K14221]
TRNAD-GUC (112585969): tRNA Asp [K14221]
TRNAD-GUC (123334303): tRNA Asp [K14221]
TRNAD-GUC (123334312): tRNA Asp [K14221]
TRNAD-GUC (123334315): tRNA Asp [K14221]
TRNAD-GUC (123465950): tRNA Asp [K14221]
TRNAD-GUC (123465953): tRNA Asp [K14221]
TRNAD-GUC (123465970): tRNA Asp [K14221]
TRNAD-GUC (123465977): tRNA Asp [K14221]
H0I40_mgt13 (56055855): tRNA Asp [K14221]
TRNAC-GCA (112578641): tRNA Cys [K14222]
TRNAC-GCA (112584222): tRNA Cys [K14222]
TRNAC-GCA (112584265): tRNA Cys [K14222]
TRNAC-GCA (112584267): tRNA Cys [K14222]
TRNAC-GCA (112584268): tRNA Cys [K14222]
TRNAC-GCA (112584269): tRNA Cys [K14222]
TRNAC-GCA (112584270): tRNA Cys [K14222]
TRNAC-GCA (112584941): tRNA Cys [K14222]
TRNAC-GCA (112586033): tRNA Cys [K14222]
TRNAC-GCA (112586740): tRNA Cys [K14222]
TRNAC-GCA (112586741): tRNA Cys [K14222]
TRNAC-GCA (112586742): tRNA Cys [K14222]
TRNAC-GCA (112586756): tRNA Cys [K14222]
TRNAC-GCA (112586757): tRNA Cys [K14222]
TRNAC-GCA (112586758): tRNA Cys [K14222]
TRNAC-GCA (112586759): tRNA Cys [K14222]
TRNAC-GCA (112586760): tRNA Cys [K14222]
TRNAC-GCA (112586761): tRNA Cys [K14222]
TRNAC-GCA (112586762): tRNA Cys [K14222]
TRNAC-GCA (112586763): tRNA Cys [K14222]
TRNAC-GCA (112586764): tRNA Cys [K14222]
TRNAC-GCA (112586789): tRNA Cys [K14222]
TRNAC-GCA (112586792): tRNA Cys [K14222]
TRNAC-GCA (112586793): tRNA Cys [K14222]
TRNAC-GCA (112586794): tRNA Cys [K14222]
TRNAC-GCA (112586795): tRNA Cys [K14222]
TRNAY-GUA (112586796): tRNA Cys [K14222]
H0I40_mgt10 (56055852): tRNA Cys [K14222]
TRNAQ-CUG (112577952): tRNA Gln [K14223]
TRNAQ-UUG (112581699): tRNA Gln [K14223]
TRNAQ-CUG (112582862): tRNA Gln [K14223]
TRNAQ-CUG (112583183): tRNA Gln [K14223]
TRNAQ-UUG (112583207): tRNA Gln [K14223]
TRNAQ-UUG (112583278): tRNA Gln [K14223]
TRNAQ-UUG (112583280): tRNA Gln [K14223]
TRNAQ-CUG (112583337): tRNA Gln [K14223]
TRNAQ-CUG (112583352): tRNA Gln [K14223]
TRNAQ-UUG (112583353): tRNA Gln [K14223]
TRNAQ-CUG (112583387): tRNA Gln [K14223]
TRNAQ-UUG (112584214): tRNA Gln [K14223]
TRNAQ-CUG (112584234): tRNA Gln [K14223]
TRNAQ-UUG (112584272): tRNA Gln [K14223]
TRNAQ-CUG (112585928): tRNA Gln [K14223]
TRNAQ-CUG (112585946): tRNA Gln [K14223]
TRNAQ-CUG (112585983): tRNA Gln [K14223]
TRNAQ-CUG (112585985): tRNA Gln [K14223]
TRNAQ-CUG (112585996): tRNA Gln [K14223]
TRNAQ-UUG (112586032): tRNA Gln [K14223]
TRNAQ-CUG (112586753): tRNA Gln [K14223]
TRNAQ-CUG (112587577): tRNA Gln [K14223]
TRNAQ-CUG (123329030): tRNA Gln [K14223]
TRNAQ-CUG (123334337): tRNA Gln [K14223]
TRNAQ-CUG (123465961): tRNA Gln [K14223]
TRNAQ-CUG (123465963): tRNA Gln [K14223]
TRNAQ-CUG (123465969): tRNA Gln [K14223]
H0I40_mgt05 (56055847): tRNA Gln [K14223]
TRNAE-UUC (112577931): tRNA Glu [K14224]
TRNAK-UUU (112577957): tRNA Glu [K14224]
TRNAE-UUC (112577961): tRNA Glu [K14224]
TRNAE-UUC (112578333): tRNA Glu [K14224]
TRNAE-UUC (112578358): tRNA Glu [K14224]
TRNAQ-CUG (112578367): tRNA Glu [K14224]
TRNAG-CCC (112578617): tRNA Glu [K14224]
TRNAE-UUC (112578622): tRNA Glu [K14224]
TRNAE-UUC (112578625): tRNA Glu [K14224]
TRNAE-UUC (112579286): tRNA Glu [K14224]
TRNAE-CUC (112579808): tRNA Glu [K14224]
TRNAE-UUC (112579823): tRNA Glu [K14224]
TRNAE-UUC (112580076): tRNA Glu [K14224]
TRNAE-CUC (112580554): tRNA Glu [K14224]
TRNAE-UUC (112580575): tRNA Glu [K14224]
TRNAE-CUC (112580596): tRNA Glu [K14224]
TRNAE-CUC (112580763): tRNA Glu [K14224]
TRNAE-UUC (112581069): tRNA Glu [K14224]
TRNAE-UUC (112581082): tRNA Glu [K14224]
TRNAE-UUC (112581332): tRNA Glu [K14224]
TRNAE-CUC (112581341): tRNA Glu [K14224]
TRNAE-CUC (112581347): tRNA Glu [K14224]
TRNAE-CUC (112581499): tRNA Glu [K14224]
TRNAE-UUC (112581522): tRNA Glu [K14224]
TRNAE-UUC (112581706): tRNA Glu [K14224]
TRNAW-CCA (112581934): tRNA Glu [K14224]
TRNAE-CUC (112581969): tRNA Glu [K14224]
TRNAE-UUC (112582527): tRNA Glu [K14224]
TRNAE-UUC (112582540): tRNA Glu [K14224]
TRNAE-UUC (112582541): tRNA Glu [K14224]
TRNAE-CUC (112582561): tRNA Glu [K14224]
TRNAE-UUC (112582562): tRNA Glu [K14224]
TRNAE-CUC (112582739): tRNA Glu [K14224]
TRNAE-CUC (112582742): tRNA Glu [K14224]
TRNAE-CUC (112582745): tRNA Glu [K14224]
TRNAE-CUC (112582759): tRNA Glu [K14224]
TRNAE-CUC (112582785): tRNA Glu [K14224]
TRNAE-CUC (112583222): tRNA Glu [K14224]
TRNAE-UUC (112583242): tRNA Glu [K14224]
TRNAE-UUC (112583270): tRNA Glu [K14224]
TRNAE-UUC (112583403): tRNA Glu [K14224]
TRNAE-UUC (112583413): tRNA Glu [K14224]
TRNAE-UUC (112583424): tRNA Glu [K14224]
TRNAE-UUC (112584210): tRNA Glu [K14224]
TRNAE-UUC (112584217): tRNA Glu [K14224]
TRNAE-UUC (112584252): tRNA Glu [K14224]
TRNAE-UUC (112584263): tRNA Glu [K14224]
TRNAE-UUC (112584264): tRNA Glu [K14224]
TRNAE-UUC (112584274): tRNA Glu [K14224]
TRNAQ-UUG (112584291): tRNA Glu [K14224]
TRNAG-CCC (112584297): tRNA Glu [K14224]
TRNAQ-UUG (112584879): tRNA Glu [K14224]
TRNAE-CUC (112584886): tRNA Glu [K14224]
TRNAE-UUC (112584887): tRNA Glu [K14224]
TRNAE-UUC (112584889): tRNA Glu [K14224]
TRNAE-UUC (112584895): tRNA Glu [K14224]
TRNAE-UUC (112584949): tRNA Glu [K14224]
TRNAG-CCC (112584958): tRNA Glu [K14224]
TRNAE-CUC (112585390): tRNA Glu [K14224]
TRNAE-UUC (112585391): tRNA Glu [K14224]
TRNAE-UUC (112585393): tRNA Glu [K14224]
TRNAE-UUC (112585397): tRNA Glu [K14224]
TRNAE-UUC (112585422): tRNA Glu [K14224]
TRNAA-UGC (112585424): tRNA Glu [K14224]
TRNAE-UUC (112585431): tRNA Glu [K14224]
TRNAE-UUC (112585922): tRNA Glu [K14224]
TRNAE-UUC (112585942): tRNA Glu [K14224]
TRNAE-CUC (112585978): tRNA Glu [K14224]
TRNAE-UUC (112585980): tRNA Glu [K14224]
TRNAE-UUC (112586019): tRNA Glu [K14224]
TRNAE-CUC (112586029): tRNA Glu [K14224]
TRNAE-UUC (112586054): tRNA Glu [K14224]
TRNAE-UUC (112586057): tRNA Glu [K14224]
TRNAE-UUC (112586359): tRNA Glu [K14224]
TRNAE-UUC (112586366): tRNA Glu [K14224]
TRNAE-UUC (112586785): tRNA Glu [K14224]
TRNAE-UUC (112587231): tRNA Glu [K14224]
TRNAE-CUC (112587235): tRNA Glu [K14224]
TRNAE-UUC (112587236): tRNA Glu [K14224]
TRNAE-UUC (112587267): tRNA Glu [K14224]
TRNAE-CUC (112587273): tRNA Glu [K14224]
TRNAE-CUC (112587734): tRNA Glu [K14224]
TRNAE-UUC (123327608): tRNA Glu [K14224]
TRNAE-UUC (123327612): tRNA Glu [K14224]
TRNAE-CUC (123327737): tRNA Glu [K14224]
TRNAG-UCC (123327745): tRNA Glu [K14224]
TRNAE-UUC (123327792): tRNA Glu [K14224]
TRNAE-UUC (123327805): tRNA Glu [K14224]
TRNAE-CUC (123327808): tRNA Glu [K14224]
TRNAK-UUU (123327894): tRNA Glu [K14224]
TRNAE-CUC (123327928): tRNA Glu [K14224]
TRNAE-CUC (123328345): tRNA Glu [K14224]
TRNAG-UCC (123328369): tRNA Glu [K14224]
TRNAE-CUC (123328772): tRNA Glu [K14224]
TRNAE-UUC (123328801): tRNA Glu [K14224]
TRNAE-UUC (123329029): tRNA Glu [K14224]
TRNAE-UUC (123329334): tRNA Glu [K14224]
TRNAE-UUC (123329549): tRNA Glu [K14224]
TRNAE-UUC (123329551): tRNA Glu [K14224]
TRNAE-UUC (123329555): tRNA Glu [K14224]
TRNAE-UUC (123329578): tRNA Glu [K14224]
TRNAE-UUC (123329857): tRNA Glu [K14224]
TRNAE-UUC (123330079): tRNA Glu [K14224]
TRNAE-UUC (123330480): tRNA Glu [K14224]
TRNAE-UUC (123330483): tRNA Glu [K14224]
TRNAG-UCC (123330687): tRNA Glu [K14224]
TRNAE-UUC (123331074): tRNA Glu [K14224]
TRNAE-UUC (123331476): tRNA Glu [K14224]
TRNAE-UUC (123331482): tRNA Glu [K14224]
TRNAE-UUC (123331490): tRNA Glu [K14224]
TRNAE-UUC (123331658): tRNA Glu [K14224]
TRNAE-CUC (123331677): tRNA Glu [K14224]
TRNAE-UUC (123332309): tRNA Glu [K14224]
TRNAE-UUC (123332310): tRNA Glu [K14224]
TRNAE-UUC (123332333): tRNA Glu [K14224]
TRNAE-UUC (123333012): tRNA Glu [K14224]
TRNAE-UUC (123333018): tRNA Glu [K14224]
TRNAE-UUC (123333497): tRNA Glu [K14224]
TRNAE-UUC (123333520): tRNA Glu [K14224]
TRNAE-UUC (123333878): tRNA Glu [K14224]
TRNAE-UUC (123333884): tRNA Glu [K14224]
TRNAE-UUC (123333914): tRNA Glu [K14224]
TRNAE-UUC (123333919): tRNA Glu [K14224]
TRNAE-UUC (123334276): tRNA Glu [K14224]
TRNAE-UUC (123334280): tRNA Glu [K14224]
TRNAE-CUC (123334294): tRNA Glu [K14224]
TRNAE-CUC (123334304): tRNA Glu [K14224]
TRNAE-CUC (123334311): tRNA Glu [K14224]
TRNAE-CUC (123334313): tRNA Glu [K14224]
TRNAE-UUC (123334330): tRNA Glu [K14224]
TRNAE-UUC (123334333): tRNA Glu [K14224]
TRNAE-UUC (123334357): tRNA Glu [K14224]
TRNAE-UUC (123334923): tRNA Glu [K14224]
TRNAE-UUC (123334933): tRNA Glu [K14224]
TRNAE-CUC (123464594): tRNA Glu [K14224]
TRNAE-UUC (123464626): tRNA Glu [K14224]
TRNAE-UUC (123464746): tRNA Glu [K14224]
TRNAE-UUC (123464747): tRNA Glu [K14224]
TRNAE-UUC (123464861): tRNA Glu [K14224]
TRNAE-UUC (123465166): tRNA Glu [K14224]
TRNAE-UUC (123465242): tRNA Glu [K14224]
TRNAE-UUC (123465325): tRNA Glu [K14224]
TRNAE-UUC (123465502): tRNA Glu [K14224]
TRNAE-CUC (123465863): tRNA Glu [K14224]
TRNAE-CUC (123465948): tRNA Glu [K14224]
TRNAE-CUC (123465951): tRNA Glu [K14224]
TRNAE-CUC (123465954): tRNA Glu [K14224]
TRNAE-UUC (123465964): tRNA Glu [K14224]
TRNAE-UUC (123465972): tRNA Glu [K14224]
TRNAE-UUC (123465979): tRNA Glu [K14224]
TRNAE-UUC (123466024): tRNA Glu [K14224]
H0I40_mgt20 (56055865): tRNA Glu [K14224]
TRNAH-GUG (112577938): tRNA His [K14226]
TRNAH-GUG (112577969): tRNA His [K14226]
TRNAH-GUG (112577970): tRNA His [K14226]
TRNAH-GUG (112582863): tRNA His [K14226]
TRNAH-GUG (112585933): tRNA His [K14226]
TRNAH-GUG (112585989): tRNA His [K14226]
TRNAH-GUG (112585992): tRNA His [K14226]
TRNAH-GUG (112586020): tRNA His [K14226]
TRNAH-GUG (112586021): tRNA His [K14226]
TRNAH-GUG (112586023): tRNA His [K14226]
TRNAH-GUG (112586027): tRNA His [K14226]
TRNAH-GUG (123465628): tRNA His [K14226]
TRNAH-GUG (123465939): tRNA His [K14226]
TRNAH-GUG (123465940): tRNA His [K14226]
TRNAH-GUG (123465962): tRNA His [K14226]
TRNAH-GUG (123465978): tRNA His [K14226]
H0I40_mgt17 (56055840): tRNA His [K14226]
TRNAI-UAU (112578330): tRNA Ile [K14227]
TRNAI-AAU (112581084): tRNA Ile [K14227]
TRNAI-AAU (112583176): tRNA Ile [K14227]
TRNAI-UAU (112583193): tRNA Ile [K14227]
TRNAI-AAU (112583195): tRNA Ile [K14227]
TRNAI-AAU (112583196): tRNA Ile [K14227]
TRNAI-AAU (112583197): tRNA Ile [K14227]
TRNAI-AAU (112583202): tRNA Ile [K14227]
TRNAI-UAU (112583205): tRNA Ile [K14227]
TRNAI-AAU (112583276): tRNA Ile [K14227]
TRNAI-AAU (112583304): tRNA Ile [K14227]
TRNAI-AAU (112583315): tRNA Ile [K14227]
TRNAI-AAU (112583319): tRNA Ile [K14227]
TRNAI-AAU (112583324): tRNA Ile [K14227]
TRNAI-AAU (112583329): tRNA Ile [K14227]
TRNAI-AAU (112583331): tRNA Ile [K14227]
TRNAI-AAU (112583336): tRNA Ile [K14227]
TRNAI-UAU (112583430): tRNA Ile [K14227]
TRNAI-AAU (112583454): tRNA Ile [K14227]
TRNAI-AAU (112584228): tRNA Ile [K14227]
TRNAI-AAU (112584275): tRNA Ile [K14227]
TRNAI-AAU (112586779): tRNA Ile [K14227]
TRNAI-AAU (123332320): tRNA Ile [K14227]
H0I40_mgt04 (56055831): tRNA Ile [K14227]
TRNAF-GAA (112578607): tRNA Phe [K14231]
TRNAF-GAA (112579018): tRNA Phe [K14231]
TRNAF-GAA (112579025): tRNA Phe [K14231]
TRNAF-GAA (112579298): tRNA Phe [K14231]
TRNAF-GAA (112579794): tRNA Phe [K14231]
TRNAF-GAA (112579816): tRNA Phe [K14231]
TRNAF-AAA (112580095): tRNA Phe [K14231]
TRNAF-GAA (112580099): tRNA Phe [K14231]
TRNAF-GAA (112580556): tRNA Phe [K14231]
TRNAL-UAA (112580753): tRNA Phe [K14231]
TRNAF-GAA (112582475): tRNA Phe [K14231]
TRNAF-GAA (112582476): tRNA Phe [K14231]
TRNAF-GAA (112582479): tRNA Phe [K14231]
TRNAF-GAA (112582494): tRNA Phe [K14231]
TRNAF-GAA (112582500): tRNA Phe [K14231]
TRNAF-GAA (112582501): tRNA Phe [K14231]
TRNAF-GAA (112582502): tRNA Phe [K14231]
TRNAF-GAA (112582503): tRNA Phe [K14231]
TRNAF-GAA (112582504): tRNA Phe [K14231]
TRNAF-GAA (112582569): tRNA Phe [K14231]
TRNAF-GAA (112582570): tRNA Phe [K14231]
TRNAF-GAA (112582572): tRNA Phe [K14231]
TRNAF-GAA (112582574): tRNA Phe [K14231]
TRNAF-GAA (112582575): tRNA Phe [K14231]
TRNAF-GAA (112583194): tRNA Phe [K14231]
TRNAF-GAA (112583211): tRNA Phe [K14231]
TRNAF-GAA (112583285): tRNA Phe [K14231]
TRNAF-GAA (112583357): tRNA Phe [K14231]
TRNAF-GAA (112583374): tRNA Phe [K14231]
TRNAF-GAA (112583377): tRNA Phe [K14231]
TRNAF-GAA (112583382): tRNA Phe [K14231]
TRNAF-GAA (112583390): tRNA Phe [K14231]
TRNAF-GAA (112585421): tRNA Phe [K14231]
TRNAF-GAA (112587238): tRNA Phe [K14231]
TRNAF-GAA (123332065): tRNA Phe [K14231]
TRNAF-GAA (123332066): tRNA Phe [K14231]
TRNAF-GAA (123332283): tRNA Phe [K14231]
TRNAF-GAA (123465435): tRNA Phe [K14231]
TRNAF-GAA (123465436): tRNA Phe [K14231]
TRNAF-GAA (123465437): tRNA Phe [K14231]
TRNAF-GAA (123465438): tRNA Phe [K14231]
TRNAF-GAA (123465439): tRNA Phe [K14231]
TRNAF-GAA (123465440): tRNA Phe [K14231]
TRNAF-GAA (123465441): tRNA Phe [K14231]
TRNAF-GAA (123465442): tRNA Phe [K14231]
TRNAF-GAA (123465443): tRNA Phe [K14231]
TRNAF-GAA (123465444): tRNA Phe [K14231]
TRNAF-GAA (123465445): tRNA Phe [K14231]
TRNAF-GAA (123465446): tRNA Phe [K14231]
TRNAF-GAA (123465447): tRNA Phe [K14231]
TRNAF-GAA (123465448): tRNA Phe [K14231]
TRNAF-GAA (123465449): tRNA Phe [K14231]
TRNAF-GAA (123465450): tRNA Phe [K14231]
TRNAF-GAA (123465451): tRNA Phe [K14231]
TRNAF-GAA (123465452): tRNA Phe [K14231]
TRNAF-GAA (123465453): tRNA Phe [K14231]
TRNAF-GAA (123465454): tRNA Phe [K14231]
TRNAF-GAA (123465455): tRNA Phe [K14231]
TRNAF-GAA (123465456): tRNA Phe [K14231]
TRNAF-GAA (123465457): tRNA Phe [K14231]
TRNAF-GAA (123465458): tRNA Phe [K14231]
TRNAF-GAA (123465459): tRNA Phe [K14231]
TRNAF-GAA (123465460): tRNA Phe [K14231]
TRNAF-GAA (123465461): tRNA Phe [K14231]
TRNAF-GAA (123465462): tRNA Phe [K14231]
H0I40_mgt01 (56055867): tRNA Phe [K14231]
TRNAP-UGG (112577945): tRNA Pro [K14232]
TRNAP-UGG (112577948): tRNA Pro [K14232]
TRNAP-AGG (112577975): tRNA Pro [K14232]
TRNAP-AGG (112577977): tRNA Pro [K14232]
TRNAP-UGG (112579797): tRNA Pro [K14232]
TRNAP-AGG (112579822): tRNA Pro [K14232]
TRNAP-UGG (112581936): tRNA Pro [K14232]
TRNAP-AGG (112581938): tRNA Pro [K14232]
TRNAP-UGG (112581939): tRNA Pro [K14232]
TRNAP-AGG (112581942): tRNA Pro [K14232]
TRNAP-UGG (112581943): tRNA Pro [K14232]
TRNAP-AGG (112581948): tRNA Pro [K14232]
TRNAP-UGG (112581949): tRNA Pro [K14232]
TRNAP-CGG (112581952): tRNA Pro [K14232]
TRNAP-AGG (112581955): tRNA Pro [K14232]
TRNAP-UGG (112581956): tRNA Pro [K14232]
TRNAP-AGG (112581975): tRNA Pro [K14232]
TRNAP-AGG (112582004): tRNA Pro [K14232]
TRNAP-AGG (112582006): tRNA Pro [K14232]
TRNAP-UGG (112582007): tRNA Pro [K14232]
TRNAP-AGG (112583347): tRNA Pro [K14232]
TRNAP-CGG (112583432): tRNA Pro [K14232]
TRNAP-CGG (112584279): tRNA Pro [K14232]
TRNAP-AGG (112585919): tRNA Pro [K14232]
TRNAP-CGG (112585966): tRNA Pro [K14232]
TRNAP-AGG (112586749): tRNA Pro [K14232]
TRNAP-AGG (123465973): tRNA Pro [K14232]
H0I40_mgt22 (56055864): tRNA Pro [K14232]
TRNAW-CCA (112581991): tRNA Trp [K14235]
TRNAW-CCA (112583284): tRNA Trp [K14235]
TRNAW-CCA (112583287): tRNA Trp [K14235]
TRNAW-CCA (112584224): tRNA Trp [K14235]
TRNAW-CCA (112584231): tRNA Trp [K14235]
TRNAW-CCA (112584273): tRNA Trp [K14235]
TRNAW-CCA (112584281): tRNA Trp [K14235]
TRNAW-CCA (112584892): tRNA Trp [K14235]
H0I40_mgt07 (56055832): tRNA Trp [K14235]
TRNAY-GUA (112577925): tRNA Tyr [K14236]
TRNAY-GUA (112577926): tRNA Tyr [K14236]
TRNAY-GUA (112577947): tRNA Tyr [K14236]
TRNAY-GUA (112577980): tRNA Tyr [K14236]
TRNAY-GUA (112577981): tRNA Tyr [K14236]
TRNAY-GUA (112578372): tRNA Tyr [K14236]
TRNAY-GUA (112579306): tRNA Tyr [K14236]
TRNAY-GUA (112579307): tRNA Tyr [K14236]
TRNAY-GUA (112580776): tRNA Tyr [K14236]
TRNAY-GUA (112581070): tRNA Tyr [K14236]
TRNAY-GUA (112581090): tRNA Tyr [K14236]
TRNAY-GUA (112581091): tRNA Tyr [K14236]
TRNAY-GUA (112583369): tRNA Tyr [K14236]
TRNAY-GUA (112583380): tRNA Tyr [K14236]
TRNAY-GUA (112583391): tRNA Tyr [K14236]
TRNAY-GUA (112587569): tRNA Tyr [K14236]
H0I40_mgt11 (56055853): tRNA Tyr [K14236]
TRNASTOP-UCA (123330484): tRNA Sec [K14238]

This pathway is Aminoacyl-tRNA biosynthesis - Bubalus bubalis (water buffalo).
KEGG pathway bbub00970
Class: Genetic Information Processing > Translation
